Glutathione metabolism in Kluyveromyces marxianus
Subsystem of ecModel_batch_curated (Yeast-Species-GEMs, ec_Kluyveromyces_marxianus_GEM), a genome-scale metabolic model of Kluyveromyces marxianus. It holds 40 reactions and 25 genes.

- ATP + L-cysteine + L-glutamate → ADP + H+ + L-gamma-glutamyl-L-cysteine + phosphate in the cytoplasm. gamma-glutamylcysteine synthetase (EC 6.3.2.2), encoded by GSH1 [W0TBI3_KLUMD].
- ATP + L-gamma-glutamyl-L-cysteine + L-glycine + 2.1368e-05 prot_W0T717 → ADP + glutathione + H+ + phosphate in the cytoplasm. glutathione synthetase (No1), encoded by GSH2 [W0T717_KLUMD].
- glutathione + L-alanine → L-cysteinylglycine + L-gamma-glutamyl-L-alanine in the cytoplasm. g-glutamyltransferase (EC 2.3.2.2, 3.4.19.13), encoded by ECM38 [W0T4A4_KLUMD].
- 2 glutathione + hydrogen peroxide → glutathione disulfide + 2 H2O in the cytoplasm. glutathione peridoxase (EC 1.11.1.15, 1.11.1.9), encoded by URE2 [W0TDW6_KLUMD] or GPX2 [YBR244W] or GRX1 [YCL035C] or GRX2 [W0T2N8_KLUMD] or HYR1 [W0T647_KLUMD].
- glutathione disulfide + 2 H2O → 2 glutathione + hydrogen peroxide in the cytoplasm. glutathione peridoxase (reversible) (EC 1.11.1.15, 1.11.1.9), encoded by URE2 [W0TDW6_KLUMD] or GPX2 [YBR244W] or GRX1 [YCL035C] or GRX2 [W0T2N8_KLUMD] or HYR1 [W0T647_KLUMD].
- glutathione disulfide + H+ + NADPH → pmet_r_0481 in the cytoplasm. glutathione oxidoreductase (arm), encoded by (GRX1 [YCL035C] and GLR1 [W0T8K0_KLUMD]) or (GRX3 [W0T9T6_KLUMD] and GLR1 [W0T8K0_KLUMD]) or (GRX2 [W0T2N8_KLUMD] and GLR1 [W0T8K0_KLUMD]) or (GRX4 [YER174C] and GLR1 [W0T8K0_KLUMD]).
- pmet_r_0481 + 3.0864e-07 prot_W0T8K0 → 2 glutathione + NADP(+) in the cytoplasm. glutathione oxidoreductase (No1), encoded by GLR1 [W0T8K0_KLUMD].
- isocitrate + NADP(+) → 2-oxoglutarate + CO2 + NADPH in the cytoplasm. isocitrate dehydrogenase (NADP) (EC 1.1.1.42), encoded by IDP2 [YLR174W].
- 2-oxoglutarate + CO2 + NADPH → isocitrate + NADP(+) in the cytoplasm. isocitrate dehydrogenase (NADP) (reversible) (EC 1.1.1.42), encoded by IDP2 [YLR174W].
- D-glucose 6-phosphate + NADP(+) + 3.3467e-06 prot_W0TCY6 → 6-O-phosphono-D-glucono-1,5-lactone + H+ + NADPH in the cytoplasm. glucose 6-phosphate dehydrogenase (No1), encoded by ZWF1 [W0TCY6_KLUMD].
- 6-phospho-D-gluconate + NADP(+) + 3.8052e-06 prot_W0T3V9 → CO2 + D-ribulose 5-phosphate + NADPH in the cytoplasm. phosphogluconate dehydrogenase (No1), encoded by GND2 [W0T3V9_KLUMD].
- pmet_r_0481 + 3.0864e-07 prot_W0T8K0 + 3.0864e-07 prot_W0T9T6 → 2 glutathione + NADP(+) in the cytoplasm. glutathione oxidoreductase (No2), encoded by GRX3 [W0T9T6_KLUMD] and GLR1 [W0T8K0_KLUMD].
- pmet_r_0481 + 3.0864e-07 prot_W0T8K0 + 3.0864e-07 prot_W0T2N8 → 2 glutathione + NADP(+) in the cytoplasm. glutathione oxidoreductase (No3), encoded by GRX2 [W0T2N8_KLUMD] and GLR1 [W0T8K0_KLUMD].
- isocitrate + NADP(+) → 2-oxoglutarate + CO2 + NADPH in the peroxisome. isocitrate dehydrogenase (NADP+), peroxisomal (EC 1.1.1.42), encoded by IDP3 [YNL009W].
- H+ + ornithine → CO2 + putrescine in the cytoplasm. ornithine decarboxylase (EC 4.1.1.17), encoded by SPE1 [W0TA90_KLUMD].
- putrescine + S-adenosylmethioninamine → 5'-S-methyl-5'-thioadenosine + H+ + spermidine in the cytoplasm. spermidine synthase (EC 2.5.1.16), encoded by SPE3 [W0TGU4_KLUMD].
- S-adenosylmethioninamine + spermidine → 5'-S-methyl-5'-thioadenosine + H+ + spermine in the cytoplasm. spermine synthase (EC 2.5.1.22), encoded by SPE4 [W0TDN1_KLUMD].
- glutathione disulfide [mitochondrion] + H+ [mitochondrion] + NADPH [mitochondrion] + 3.0864e-07 prot_W0T8K0 [cytoplasm] + 3.0864e-07 prot_W0TA21 [cytoplasm] → 2 glutathione [mitochondrion] + NADP(+) [mitochondrion]. glutathione oxidoreductase (No1), encoded by GRX5 [W0TA21_KLUMD] and GLR1 [W0T8K0_KLUMD].
- isocitrate [mitochondrion] + NADP(+) [mitochondrion] + 4.7646e-06 prot_W0TEG4 [cytoplasm] → 2-oxoglutarate [mitochondrion] + CO2 [mitochondrion] + NADPH [mitochondrion]. isocitrate dehydrogenase (No1), encoded by IDP1 [W0TEG4_KLUMD].
- ADP + TRX1 → pmet_r_0974 in the cytoplasm. ribonucleotide reductase (arm), encoded by RNR1 [W0TG25_KLUMD] or RNR3 [YIL066C] or RNR2 [W0TBL9_KLUMD].
- pmet_r_0974 + 0.00095785 prot_W0TG25 → dADP + H2O + TRX1 disulphide in the cytoplasm. ribonucleotide reductase (No1), encoded by RNR1 [W0TG25_KLUMD].
- pmet_r_0974 + 0.00095785 prot_W0TBL9 → dADP + H2O + TRX1 disulphide in the cytoplasm. ribonucleotide reductase (No2), encoded by RNR2 [W0TBL9_KLUMD].
- ADP + TRX1 → pmet_r_0975 in the nucleus. ribonucleotide reductase (arm), encoded by RNR1 [W0TG25_KLUMD] or RNR3 [YIL066C] or RNR2 [W0TBL9_KLUMD].
- 0.00095785 prot_W0TG25 [cytoplasm] + pmet_r_0975 [nucleus] → dADP [nucleus] + H2O [nucleus] + TRX1 disulphide [nucleus]. ribonucleotide reductase (No1), encoded by RNR1 [W0TG25_KLUMD].
- 0.00095785 prot_W0TBL9 [cytoplasm] + pmet_r_0975 [nucleus] → dADP [nucleus] + H2O [nucleus] + TRX1 disulphide [nucleus]. ribonucleotide reductase (No2), encoded by RNR2 [W0TBL9_KLUMD].
- CDP + TRX1 → pmet_r_0976 in the cytoplasm. ribonucleotide reductase (arm), encoded by RNR1 [W0TG25_KLUMD] or RNR3 [YIL066C] or RNR2 [W0TBL9_KLUMD].
- 0.00095785 prot_W0TG25 + pmet_r_0976 → dCDP + H2O + TRX1 disulphide in the cytoplasm. ribonucleotide reductase (No1), encoded by RNR1 [W0TG25_KLUMD].
- 0.00095785 prot_W0TBL9 + pmet_r_0976 → dCDP + H2O + TRX1 disulphide in the cytoplasm. ribonucleotide reductase (No2), encoded by RNR2 [W0TBL9_KLUMD].
- CDP + TRX1 → pmet_r_0977 in the nucleus. ribonucleotide reductase (arm), encoded by RNR1 [W0TG25_KLUMD] or RNR3 [YIL066C] or RNR2 [W0TBL9_KLUMD].
- 0.00095785 prot_W0TG25 [cytoplasm] + pmet_r_0977 [nucleus] → dCDP [nucleus] + H2O [nucleus] + TRX1 disulphide [nucleus]. ribonucleotide reductase (No1), encoded by RNR1 [W0TG25_KLUMD].
- 0.00095785 prot_W0TBL9 [cytoplasm] + pmet_r_0977 [nucleus] → dCDP [nucleus] + H2O [nucleus] + TRX1 disulphide [nucleus]. ribonucleotide reductase (No2), encoded by RNR2 [W0TBL9_KLUMD].
- GDP + TRX1 → pmet_r_0978 in the cytoplasm. ribonucleotide reductase (arm), encoded by RNR1 [W0TG25_KLUMD] or RNR3 [YIL066C] or RNR2 [W0TBL9_KLUMD].
- 0.00095785 prot_W0TG25 + pmet_r_0978 → dGDP + H2O + TRX1 disulphide in the cytoplasm. ribonucleotide reductase (No1), encoded by RNR1 [W0TG25_KLUMD].
- 0.00095785 prot_W0TBL9 + pmet_r_0978 → dGDP + H2O + TRX1 disulphide in the cytoplasm. ribonucleotide reductase (No2), encoded by RNR2 [W0TBL9_KLUMD].
- GDP + TRX1 → pmet_r_0979 in the nucleus. ribonucleotide reductase (arm), encoded by RNR1 [W0TG25_KLUMD] or RNR3 [YIL066C] or RNR2 [W0TBL9_KLUMD].
- 0.00095785 prot_W0TG25 [cytoplasm] + pmet_r_0979 [nucleus] → dGDP [nucleus] + H2O [nucleus] + TRX1 disulphide [nucleus]. ribonucleotide reductase (No1), encoded by RNR1 [W0TG25_KLUMD].
- 0.00095785 prot_W0TBL9 [cytoplasm] + pmet_r_0979 [nucleus] → dGDP [nucleus] + H2O [nucleus] + TRX1 disulphide [nucleus]. ribonucleotide reductase (No2), encoded by RNR2 [W0TBL9_KLUMD].
- H+ + NADPH + TRX1 disulphide → pmet_r_1039 in the mitochondrion. thioredoxin reductase (NADPH) (arm), encoded by (TRX3 [W0T7A9_KLUMD] and TRR2 [W0T8A7_KLUMD]) or (TRX3 [W0T7A9_KLUMD] and GLR1 [W0T8K0_KLUMD]).
- pmet_r_1039 [mitochondrion] + 8.3417e-06 prot_W0T7A9 [cytoplasm] + 8.3417e-06 prot_W0T8A7 [cytoplasm] → NADP(+) [mitochondrion] + TRX1 [mitochondrion]. thioredoxin reductase (NADPH) (No1), encoded by TRX3 [W0T7A9_KLUMD] and TRR2 [W0T8A7_KLUMD].
- 3.0864e-07 prot_W0T8K0 [cytoplasm] + pmet_r_1039 [mitochondrion] + 3.0864e-07 prot_W0T7A9 [cytoplasm] → NADP(+) [mitochondrion] + TRX1 [mitochondrion]. thioredoxin reductase (NADPH) (No2), encoded by TRX3 [W0T7A9_KLUMD] and GLR1 [W0T8K0_KLUMD].